AGORA2 Eubacterium infirmum F0142: Glycolysis/gluconeogenesis
Organism: Eubacterium infirmum F0142
18 reactions and 14 genes.

1. alcohol dehydrogenase (ethanol), EC 1.1.1.1, 1.1.1.71
   Ethanol + NAD+ <-> Acetaldehyde + H+ + NADH  (cytosol)
   Genes: HMPREF0380_RS00555 or HMPREF0380_RS05185

2. Aldehyde Dehydrogenase (Acetaldehyde, NAD), EC 1.2.1.3, 1.2.1.5
   Acetaldehyde + H2O + NAD+ -> Acetate + 2 H+ + NADH  (cytosol)
   Genes: HMPREF0380_RS03080

3. Acetyl Coenzyme A Synthetase, EC 6.2.1.1
   Acetate + ATP + CoA -> Acetyl-CoA + AMP + Diphosphate  (cytosol)

4. Enolase, EC 4.2.1.11
   D-Glycerate 2-phosphate <-> H2O + Phosphoenolpyruvate  (cytosol)
   Genes: HMPREF0380_RS02135

5. Pyruvate Kinase, EC 2.7.1.40
   ADP + H+ + Phosphoenolpyruvate -> ATP + Pyruvate  (cytosol)
   Genes: HMPREF0380_RS08740

6. L-Lactate Dehydrogenase, EC 1.1.1.27
   L-lactate + NAD+ <-> H+ + NADH + Pyruvate  (cytosol)
   Genes: HMPREF0380_RS03255

7. Pyruvate,phosphate dikinase., EC 2.7.9.1
   ATP + phosphate + Pyruvate -> AMP + H+ + Phosphoenolpyruvate + Diphosphate  (cytosol)
   Genes: HMPREF0380_RS04515

8. Phosphofructokinase, EC 2.7.1.11
   ATP + D-Tagatose 6-phosphate -> ADP + H+ + D-Tagatose 1,6-biphosphate  (cytosol)
   Genes: HMPREF0380_RS03800

9. Phosphoglycerate Mutase, EC 5.4.2.1, 5.4.2.11, 5.4.2.12
   D-Glycerate 2-phosphate <-> 3-Phospho-D-glycerate  (cytosol)
   Genes: HMPREF0380_RS02645

10. Phosphoglycerate Kinase, EC 2.7.2.3
   3-Phospho-D-glycerate + ATP <-> 3-Phospho-D-glyceroyl phosphate + ADP  (cytosol)
   Genes: HMPREF0380_RS05250

11. Glyceraldehyde-3-Phosphate Dehydrogenase, EC 1.2.1.12, 1.2.1.59
   Glyceraldehyde 3-phosphate + NAD+ + phosphate <-> 3-Phospho-D-glyceroyl phosphate + H+ + NADH  (cytosol)
   Genes: HMPREF0380_RS05245

12. Phosphoglucomutase, EC 5.4.2.2, 5.4.2.5, 5.4.2.8
   D-Glucose 1-phosphate <-> D-Glucose 6-phosphate  (cytosol)

13. Glucose-6-Phosphate Isomerase, EC 5.3.1.9
   D-Glucose 6-phosphate <-> D-Fructose 6-phosphate  (cytosol)

14. Phosphofructokinase, EC 2.7.1.11
   ATP + D-Fructose 6-phosphate -> ADP + D-Fructose 1,6-bisphosphate + H+  (cytosol)
   Genes: HMPREF0380_RS03800

15. Fructose-Bisphosphate Aldolase, EC 4.1.2.13
   D-Fructose 1,6-bisphosphate <-> Dihydroxyacetone phosphate + Glyceraldehyde 3-phosphate  (cytosol)
   Genes: HMPREF0380_RS02030

16. Triose-Phosphate Isomerase, EC 5.3.1.1
   Dihydroxyacetone phosphate <-> Glyceraldehyde 3-phosphate  (cytosol)
   Genes: HMPREF0380_RS05255

17. Fructose-Bisphosphatase, EC 3.1.3.11
   D-Fructose 1,6-bisphosphate + H2O -> D-Fructose 6-phosphate + phosphate  (cytosol)
   Genes: HMPREF0380_RS06525

18. D-Glyceraldehyde:NAD+ Oxidoreductase Ec:1.2.1.3
   D-Glyceraldehyde + H2O + NAD+ <-> D-glycerate + 2 H+ + NADH  (cytosol)
   Genes: HMPREF0380_RS03080

Genes: HMPREF0380_RS00555, HMPREF0380_RS05185, HMPREF0380_RS03080, HMPREF0380_RS02135, HMPREF0380_RS02030, HMPREF0380_RS06525, HMPREF0380_RS05245, HMPREF0380_RS03255, HMPREF0380_RS03800, HMPREF0380_RS05250, HMPREF0380_RS02645, HMPREF0380_RS04515, HMPREF0380_RS08740, HMPREF0380_RS05255